# ACTR6
Organism: Homo sapiens
Evidence: text mining, prediction, high-throughput screens or automatic expansion of pathway diagrams; not curated as such by hand
Identifier: Q9GZN1
Protein name: Actin-related protein 6

Text-mined or predicted regulation:
1. E2F4 (Transcription factor E2F4) regulates transcription of ACTR6 [HTRIdb, PAZAR, DoRothEA confidence D; PMID 17531812]
2. GATA3 (Trans-acting T-cell-specific transcription factor GATA-3) induces transcription of ACTR6 [IntAct, DoRothEA confidence D; PMID 26028330]
3. Transcription factors without a cited paper, each regulates transcription of ACTR6: ETS1, FOXP1, HNF4A, MITF, STAT1, TFAP2C [PAZAR, DoRothEA confidence D]